# Cell cycle organisation > mitosis and meiosis > sister chromatid separation > cohesin loading > SCC2-SCC4 adherin complex > adherin (SCC4)

Organism: Utricularia gibba
Source: MapMan bin assignment (PLAZA 5.0)

Genes assigned to this bin (1):
- unitig_8.g3682

Identifier: 13.3.4.2.1.2
Parent bin: Cell cycle organisation > mitosis and meiosis > sister chromatid separation > cohesin loading > SCC2-SCC4 adherin complex
